L-valine degradation in Pararobbsia silviterrae

Class: Amino-acid degradation. Proteins placed by automatic annotation (unreviewed entries).

Member: 3-hydroxyisobutyrate dehydrogenase (EC 1.1.1.31). Genes: mmsB (D7S86_18405, A0A494XV57)
  3-hydroxy-2-methylpropanoate + NAD(+) = 2-methyl-3-oxopropanoate + NADH + H(+) [RHEA:17681]
